Pathway: Valine, leucine and isoleucine biosynthesis - Thermoanaerobacter brockii
KEGG pathway tbo00290
Organism: Thermoanaerobacter brockii (Prokaryotes > Bacteria > Clostridia > Thermoanaerobacter)
Projected from a reference pathway through KEGG orthologs, so not all of it need apply to this organism.
Class: Metabolism > Amino acid metabolism

## Valine/isoleucine biosynthesis, pyruvate => valine / 2-oxobutanoate => isoleucine (module M00019, complete in this genome)
1. Pyruvate => (S)-2-Acetolactate. (S)-2-Acetolactate + CO2 <=> 2 Pyruvate (R00226, EC 2.2.1.6). Catalysed by acetolactate synthase I/II/III large subunit: Thebr_0020; acetolactate synthase I/III small subunit: Thebr_0013.
2. (S)-2-Acetolactate <=> 3-Hydroxy-3-methyl-2-oxobutanoic acid (R05071, EC 1.1.1.86). Catalysed by ketol-acid reductoisomerase: Thebr_0014.
3. 3-Hydroxy-3-methyl-2-oxobutanoic acid <=> (R)-2,3-Dihydroxy-3-methylbutanoate. (R)-2,3-Dihydroxy-3-methylbutanoate + NADP+ <=> 3-Hydroxy-3-methyl-2-oxobutanoic acid + NADPH + H+ (R04440, EC 1.1.1.86). Catalysed by ketol-acid reductoisomerase: Thebr_0014.
  Alternative to steps 2-3: (S)-2-Acetolactate => (R)-2,3-Dihydroxy-3-methylbutanoate. (R)-2,3-Dihydroxy-3-methylbutanoate + NADP+ <=> (S)-2-Acetolactate + NADPH + H+ (R04439, EC 1.1.1.86). Catalysed by ketol-acid reductoisomerase: Thebr_0014.
4. (R)-2,3-Dihydroxy-3-methylbutanoate => 3-Methyl-2-oxobutanoic acid. (R)-2,3-Dihydroxy-3-methylbutanoate <=> 3-Methyl-2-oxobutanoic acid + H2O (R04441, EC 4.2.1.9). Catalysed by dihydroxy-acid dehydratase: Thebr_0019.
5. 3-Methyl-2-oxobutanoic acid => L-Valine. L-Valine + 2-Oxoglutarate <=> 3-Methyl-2-oxobutanoic acid + L-Glutamate (R01214, EC 2.6.1.42). Catalysed by branched-chain amino acid aminotransferase: Thebr_1448.
6. New starting compound: 2-Oxobutanoate => (S)-2-Aceto-2-hydroxybutanoate. Pyruvate + 2-Oxobutanoate <=> (S)-2-Aceto-2-hydroxybutanoate + CO2 (R08648, EC 2.2.1.6). Catalysed by acetolactate synthase I/II/III large subunit: Thebr_0020; acetolactate synthase I/III small subunit: Thebr_0013.
7. (S)-2-Aceto-2-hydroxybutanoate <=> (R)-3-Hydroxy-3-methyl-2-oxopentanoate (R05069, EC 1.1.1.86). Catalysed by ketol-acid reductoisomerase: Thebr_0014.
8. (R)-3-Hydroxy-3-methyl-2-oxopentanoate <=> (R)-2,3-Dihydroxy-3-methylpentanoate. (R)-2,3-Dihydroxy-3-methylpentanoate + NADP+ <=> (R)-3-Hydroxy-3-methyl-2-oxopentanoate + NADPH + H+ (R05068, EC 1.1.1.86). Catalysed by ketol-acid reductoisomerase: Thebr_0014.
9. (R)-2,3-Dihydroxy-3-methylpentanoate => (S)-3-Methyl-2-oxopentanoic acid. (R)-2,3-Dihydroxy-3-methylpentanoate <=> (S)-3-Methyl-2-oxopentanoic acid + H2O (R05070, EC 4.2.1.9). Catalysed by dihydroxy-acid dehydratase: Thebr_0019.
10. (S)-3-Methyl-2-oxopentanoic acid => L-Isoleucine. L-Isoleucine + 2-Oxoglutarate <=> (S)-3-Methyl-2-oxopentanoic acid + L-Glutamate (R02199, EC 2.6.1.42). Catalysed by branched-chain amino acid aminotransferase: Thebr_1448.

## Leucine biosynthesis, 2-oxoisovalerate => 2-oxoisocaproate (module M00432, complete in this genome)
1. 3-Methyl-2-oxobutanoic acid + Acetyl-CoA => alpha-Isopropylmalate. alpha-Isopropylmalate + CoA <=> Acetyl-CoA + 3-Methyl-2-oxobutanoic acid + H2O (R01213, EC 2.3.3.13). Catalysed by 2-isopropylmalate synthase: Thebr_0015, Thebr_0708.
2. alpha-Isopropylmalate <=> (2R,3S)-3-Isopropylmalate. alpha-Isopropylmalate <=> 2-Isopropylmaleate + H2O (R03968, EC 4.2.1.33). Catalysed by 3-isopropylmalate/(R)-2-methylmalate dehydratase large subunit: Thebr_0016; 3-isopropylmalate/(R)-2-methylmalate dehydratase small subunit: Thebr_0017. Then: (2R,3S)-3-Isopropylmalate <=> 2-Isopropylmaleate + H2O (R04001, EC 4.2.1.33). Catalysed by 3-isopropylmalate/(R)-2-methylmalate dehydratase large subunit: Thebr_0016; 3-isopropylmalate/(R)-2-methylmalate dehydratase small subunit: Thebr_0017.
3. (2R,3S)-3-Isopropylmalate => 4-Methyl-2-oxopentanoate. (2R,3S)-3-Isopropylmalate + NAD+ <=> (2S)-2-Isopropyl-3-oxosuccinate + NADH + H+ (R04426, EC 1.1.1.85). Catalysed by 3-isopropylmalate dehydrogenase: Thebr_0018. Then: 4-Methyl-2-oxopentanoate + CO2 <=> (2S)-2-Isopropyl-3-oxosuccinate (R01652). Non-enzymatic.

## Isoleucine biosynthesis, pyruvate => 2-oxobutanoate (module M00535, partly present)
1. Pyruvate => (R)-2-Methylmalate. Reaction R07399. No gene is listed for this step.
2. (R)-2-Methylmalate => 2-Methylmaleate. (R)-2-Methylmalate <=> 2-Methylmaleate + H2O (R03896, EC 4.2.1.35). Catalysed by 3-isopropylmalate/(R)-2-methylmalate dehydratase large subunit: Thebr_0016; 3-isopropylmalate/(R)-2-methylmalate dehydratase small subunit: Thebr_0017.
3. 2-Methylmaleate => D-erythro-3-Methylmalate. 2-Methylmaleate + H2O <=> D-erythro-3-Methylmalate (R03898, EC 4.2.1.35). Catalysed by 3-isopropylmalate/(R)-2-methylmalate dehydratase large subunit: Thebr_0016; 3-isopropylmalate/(R)-2-methylmalate dehydratase small subunit: Thebr_0017.
4. D-erythro-3-Methylmalate => 2-Oxobutanoate. 2-Oxobutanoate + CO2 + NADH + H+ <=> D-erythro-3-Methylmalate + NAD+ (R00994, EC 1.1.1.85). Catalysed by 3-isopropylmalate dehydrogenase: Thebr_0018.

## Further reactions
  3-Methyl-2-oxobutanoic acid => L-Valine. L-Valine + H2O + NAD+ <=> 3-Methyl-2-oxobutanoic acid + Ammonia + NADH + H+ (R01434, EC 1.4.1.9). Catalysed by leucine dehydrogenase: Thebr_0473.
  (S)-3-Methyl-2-oxopentanoic acid => L-Isoleucine. L-Isoleucine + NAD+ + H2O <=> (S)-3-Methyl-2-oxopentanoic acid + Ammonia + NADH + H+ (R02196, EC 1.4.1.9). Catalysed by leucine dehydrogenase: Thebr_0473.
  L-Leucine <=> 4-Methyl-2-oxopentanoate. L-Leucine + H2O + NAD+ <=> 4-Methyl-2-oxopentanoate + Ammonia + NADH + H+ (R01088, EC 1.4.1.9). Catalysed by leucine dehydrogenase: Thebr_0473.
  L-Leucine <=> 4-Methyl-2-oxopentanoate. L-Leucine + 2-Oxoglutarate <=> 4-Methyl-2-oxopentanoate + L-Glutamate (R01090, EC 2.6.1.42). Catalysed by branched-chain amino acid aminotransferase: Thebr_1448.

## Modules complete in this genome
  Valine/isoleucine biosynthesis, pyruvate => valine / 2-oxobutanoate => isoleucine (M00019)
  Leucine biosynthesis, 2-oxoisovalerate => 2-oxoisocaproate (M00432)
